Organism: Beta vulgaris
Source: MapMan bin assignment (PLAZA 5.0)

Genes assigned to this bin (8):
EL10Ac9g22188, EL10Ac9g22139, EL10Ac6g15198, EL10Ac5g10811, EL10Ac6g13618, EL10Ac8g20578, EL10Ac1g01815, EL10Ac9g21087

MapMan bin: Solute transport > carrier-mediated transport > APC superfamily > NCS-2 family > solute transporter (NAT)
Identifier: 24.2.3.3.2
Parent bin: Solute transport > carrier-mediated transport > APC superfamily > NCS-2 family
